ecHumanGEM (ecModels, model): Vitamin E metabolism (part 3 of 4)
Organism: Homo sapiens
518 reactions and 55 genes.

reaction | equation | compartment | EC | gene rule | PMID
HMR_6436No18: (No18) | 4.6296e-05 prot_Q96CM8 [cytosol] + pmet_HMR_6436 [mitochondria] -> 3-carboxy-alpha-chromanol [mitochondria] + AMP [mitochondria] + 2 H+ [mitochondria] + H2O2 [mitochondria] + NADH [mitochondria] + PPi [mitochondria] + propanoyl-CoA [mitochondria] | several | - | ACSF2 | -
HMR_6436No19: (No19) | 4.6296e-05 prot_Q6P1M0 [cytosol] + pmet_HMR_6436 [mitochondria] -> 3-carboxy-alpha-chromanol [mitochondria] + AMP [mitochondria] + 2 H+ [mitochondria] + H2O2 [mitochondria] + NADH [mitochondria] + PPi [mitochondria] + propanoyl-CoA [mitochondria] | several | - | SLC27A4 | -
HMR_6436No20: (No20) | 1.8769e-05 prot_P42765 [cytosol] + pmet_HMR_6436 [mitochondria] -> 3-carboxy-alpha-chromanol [mitochondria] + AMP [mitochondria] + 2 H+ [mitochondria] + H2O2 [mitochondria] + NADH [mitochondria] + PPi [mitochondria] + propanoyl-CoA [mitochondria] | several | - | ACAA2 | -
HMR_6436No21: (No21) | 4.6296e-05 prot_Q4G176 [cytosol] + pmet_HMR_6436 [mitochondria] -> 3-carboxy-alpha-chromanol [mitochondria] + AMP [mitochondria] + 2 H+ [mitochondria] + H2O2 [mitochondria] + NADH [mitochondria] + PPi [mitochondria] + propanoyl-CoA [mitochondria] | several | - | ACSF3 | -
HMR_6436No22: (No22) | 1.5964e-07 prot_Q8N9L9 [cytosol] + pmet_HMR_6436 [mitochondria] -> 3-carboxy-alpha-chromanol [mitochondria] + AMP [mitochondria] + 2 H+ [mitochondria] + H2O2 [mitochondria] + NADH [mitochondria] + PPi [mitochondria] + propanoyl-CoA [mitochondria] | several | - | ACOT4 | -
HMR_6436No23: (No23) | 1.5964e-07 prot_Q86TX2 [cytosol] + pmet_HMR_6436 [mitochondria] -> 3-carboxy-alpha-chromanol [mitochondria] + AMP [mitochondria] + 2 H+ [mitochondria] + H2O2 [mitochondria] + NADH [mitochondria] + PPi [mitochondria] + propanoyl-CoA [mitochondria] | several | - | ACOT1 | -
HMR_6436No24: (No24) | 4.5612e-06 prot_Q9UHK6 [cytosol] + pmet_HMR_6436 [mitochondria] -> 3-carboxy-alpha-chromanol [mitochondria] + AMP [mitochondria] + 2 H+ [mitochondria] + H2O2 [mitochondria] + NADH [mitochondria] + PPi [mitochondria] + propanoyl-CoA [mitochondria] | several | - | AMACR | -
HMR_6486No2: (No2) | 1.5288e-07 prot_Q99714 [cytosol] + pmet_HMR_6486 [mitochondria] -> 7-carboxy-alpha-chromanol [mitochondria] + AMP [mitochondria] + 2 H+ [mitochondria] + H2O2 [mitochondria] + NADH [mitochondria] + PPi [mitochondria] + propanoyl-CoA [mitochondria] | several | - | HSD17B10 | -
HMR_6486No3: (No3) | 4.9017e-08 prot_P40939 [cytosol] + pmet_HMR_6486 [mitochondria] -> 7-carboxy-alpha-chromanol [mitochondria] + AMP [mitochondria] + 2 H+ [mitochondria] + H2O2 [mitochondria] + NADH [mitochondria] + PPi [mitochondria] + propanoyl-CoA [mitochondria] | several | - | HADHA | -
HMR_6486No4: (No4) | 8.0051e-05 prot_O15254 [cytosol] + pmet_HMR_6486 [mitochondria] -> 7-carboxy-alpha-chromanol [mitochondria] + AMP [mitochondria] + 2 H+ [mitochondria] + H2O2 [mitochondria] + NADH [mitochondria] + PPi [mitochondria] + propanoyl-CoA [mitochondria] | several | - | ACOX3 | -
HMR_6486No5: (No5) | 1.5964e-07 prot_O00154 [cytosol] + pmet_HMR_6486 [mitochondria] -> 7-carboxy-alpha-chromanol [mitochondria] + AMP [mitochondria] + 2 H+ [mitochondria] + H2O2 [mitochondria] + NADH [mitochondria] + PPi [mitochondria] + propanoyl-CoA [mitochondria] | several | - | ACOT7 | -
HMR_6486No6: (No6) | 1.5964e-07 prot_O14734 [cytosol] + pmet_HMR_6486 [mitochondria] -> 7-carboxy-alpha-chromanol [mitochondria] + AMP [mitochondria] + 2 H+ [mitochondria] + H2O2 [mitochondria] + NADH [mitochondria] + PPi [mitochondria] + propanoyl-CoA [mitochondria] | several | - | ACOT8 | -
HMR_6486No7: (No7) | 1.5964e-07 prot_P49753 [cytosol] + pmet_HMR_6486 [mitochondria] -> 7-carboxy-alpha-chromanol [mitochondria] + AMP [mitochondria] + 2 H+ [mitochondria] + H2O2 [mitochondria] + NADH [mitochondria] + PPi [mitochondria] + propanoyl-CoA [mitochondria] | several | - | ACOT2 | -
HMR_6486No8: (No8) | 4.9017e-08 prot_P30084 [cytosol] + pmet_HMR_6486 [mitochondria] -> 7-carboxy-alpha-chromanol [mitochondria] + AMP [mitochondria] + 2 H+ [mitochondria] + H2O2 [mitochondria] + NADH [mitochondria] + PPi [mitochondria] + propanoyl-CoA [mitochondria] | several | - | ECHS1 | -
HMR_6486No9: (No9) | 4.6296e-05 prot_Q6PCB7 [cytosol] + pmet_HMR_6486 [mitochondria] -> 7-carboxy-alpha-chromanol [mitochondria] + AMP [mitochondria] + 2 H+ [mitochondria] + H2O2 [mitochondria] + NADH [mitochondria] + PPi [mitochondria] + propanoyl-CoA [mitochondria] | several | - | SLC27A1 | -
HMR_6486No10: (No10) | 6.6138e-11 prot_P51659 [cytosol] + pmet_HMR_6486 [mitochondria] -> 7-carboxy-alpha-chromanol [mitochondria] + AMP [mitochondria] + 2 H+ [mitochondria] + H2O2 [mitochondria] + NADH [mitochondria] + PPi [mitochondria] + propanoyl-CoA [mitochondria] | several | - | HSD17B4 | -
HMR_6486No11: (No11) | 1.4172e-07 prot_Q14032 [cytosol] + pmet_HMR_6486 [mitochondria] -> 7-carboxy-alpha-chromanol [mitochondria] + AMP [mitochondria] + 2 H+ [mitochondria] + H2O2 [mitochondria] + NADH [mitochondria] + PPi [mitochondria] + propanoyl-CoA [mitochondria] | several | - | BAAT | -
HMR_6486No12: (No12) | 1.8769e-05 prot_P55084 [cytosol] + pmet_HMR_6486 [mitochondria] -> 7-carboxy-alpha-chromanol [mitochondria] + AMP [mitochondria] + 2 H+ [mitochondria] + H2O2 [mitochondria] + NADH [mitochondria] + PPi [mitochondria] + propanoyl-CoA [mitochondria] | several | - | HADHB | -
HMR_6486No13: (No13) | 1.5288e-07 prot_Q16836 [cytosol] + pmet_HMR_6486 [mitochondria] -> 7-carboxy-alpha-chromanol [mitochondria] + AMP [mitochondria] + 2 H+ [mitochondria] + H2O2 [mitochondria] + NADH [mitochondria] + PPi [mitochondria] + propanoyl-CoA [mitochondria] | several | - | HADH | -
HMR_6486No14: (No14) | 4.6296e-05 prot_O14975 [cytosol] + pmet_HMR_6486 [mitochondria] -> 7-carboxy-alpha-chromanol [mitochondria] + AMP [mitochondria] + 2 H+ [mitochondria] + H2O2 [mitochondria] + NADH [mitochondria] + PPi [mitochondria] + propanoyl-CoA [mitochondria] | several | - | SLC27A2 | -
HMR_6486No15: (No15) | 4.6296e-05 prot_Q5K4L6 [cytosol] + pmet_HMR_6486 [mitochondria] -> 7-carboxy-alpha-chromanol [mitochondria] + AMP [mitochondria] + 2 H+ [mitochondria] + H2O2 [mitochondria] + NADH [mitochondria] + PPi [mitochondria] + propanoyl-CoA [mitochondria] | several | - | SLC27A3 | -
HMR_6486No16: (No16) | 4.6296e-05 prot_Q4L235 [cytosol] + pmet_HMR_6486 [mitochondria] -> 7-carboxy-alpha-chromanol [mitochondria] + AMP [mitochondria] + 2 H+ [mitochondria] + H2O2 [mitochondria] + NADH [mitochondria] + PPi [mitochondria] + propanoyl-CoA [mitochondria] | several | - | AASDH | -
HMR_6486No17: (No17) | 8.0051e-05 prot_Q15067 [cytosol] + pmet_HMR_6486 [mitochondria] -> 7-carboxy-alpha-chromanol [mitochondria] + AMP [mitochondria] + 2 H+ [mitochondria] + H2O2 [mitochondria] + NADH [mitochondria] + PPi [mitochondria] + propanoyl-CoA [mitochondria] | several | - | ACOX1 | -
HMR_6486No18: (No18) | 4.6296e-05 prot_Q96CM8 [cytosol] + pmet_HMR_6486 [mitochondria] -> 7-carboxy-alpha-chromanol [mitochondria] + AMP [mitochondria] + 2 H+ [mitochondria] + H2O2 [mitochondria] + NADH [mitochondria] + PPi [mitochondria] + propanoyl-CoA [mitochondria] | several | - | ACSF2 | -
HMR_6486No19: (No19) | 4.6296e-05 prot_Q6P1M0 [cytosol] + pmet_HMR_6486 [mitochondria] -> 7-carboxy-alpha-chromanol [mitochondria] + AMP [mitochondria] + 2 H+ [mitochondria] + H2O2 [mitochondria] + NADH [mitochondria] + PPi [mitochondria] + propanoyl-CoA [mitochondria] | several | - | SLC27A4 | -
HMR_6486No20: (No20) | 1.8769e-05 prot_P42765 [cytosol] + pmet_HMR_6486 [mitochondria] -> 7-carboxy-alpha-chromanol [mitochondria] + AMP [mitochondria] + 2 H+ [mitochondria] + H2O2 [mitochondria] + NADH [mitochondria] + PPi [mitochondria] + propanoyl-CoA [mitochondria] | several | - | ACAA2 | -
HMR_6486No21: (No21) | 4.6296e-05 prot_Q4G176 [cytosol] + pmet_HMR_6486 [mitochondria] -> 7-carboxy-alpha-chromanol [mitochondria] + AMP [mitochondria] + 2 H+ [mitochondria] + H2O2 [mitochondria] + NADH [mitochondria] + PPi [mitochondria] + propanoyl-CoA [mitochondria] | several | - | ACSF3 | -
HMR_6486No22: (No22) | 1.5964e-07 prot_Q8N9L9 [cytosol] + pmet_HMR_6486 [mitochondria] -> 7-carboxy-alpha-chromanol [mitochondria] + AMP [mitochondria] + 2 H+ [mitochondria] + H2O2 [mitochondria] + NADH [mitochondria] + PPi [mitochondria] + propanoyl-CoA [mitochondria] | several | - | ACOT4 | -
HMR_6486No23: (No23) | 1.5964e-07 prot_Q86TX2 [cytosol] + pmet_HMR_6486 [mitochondria] -> 7-carboxy-alpha-chromanol [mitochondria] + AMP [mitochondria] + 2 H+ [mitochondria] + H2O2 [mitochondria] + NADH [mitochondria] + PPi [mitochondria] + propanoyl-CoA [mitochondria] | several | - | ACOT1 | -
HMR_6486No24: (No24) | 4.5612e-06 prot_Q9UHK6 [cytosol] + pmet_HMR_6486 [mitochondria] -> 7-carboxy-alpha-chromanol [mitochondria] + AMP [mitochondria] + 2 H+ [mitochondria] + H2O2 [mitochondria] + NADH [mitochondria] + PPi [mitochondria] + propanoyl-CoA [mitochondria] | several | - | AMACR | -
HMR_6484No2: (No2) | 1.5288e-07 prot_Q99714 [cytosol] + pmet_HMR_6484 [mitochondria] -> 9-carboxy-alpha-chromanol [mitochondria] + acetyl-CoA [mitochondria] + AMP [mitochondria] + 2 H+ [mitochondria] + H2O2 [mitochondria] + NADH [mitochondria] + PPi [mitochondria] | several | - | HSD17B10 | -
HMR_6484No3: (No3) | 4.9017e-08 prot_P40939 [cytosol] + pmet_HMR_6484 [mitochondria] -> 9-carboxy-alpha-chromanol [mitochondria] + acetyl-CoA [mitochondria] + AMP [mitochondria] + 2 H+ [mitochondria] + H2O2 [mitochondria] + NADH [mitochondria] + PPi [mitochondria] | several | - | HADHA | -
HMR_6484No4: (No4) | 8.0051e-05 prot_O15254 [cytosol] + pmet_HMR_6484 [mitochondria] -> 9-carboxy-alpha-chromanol [mitochondria] + acetyl-CoA [mitochondria] + AMP [mitochondria] + 2 H+ [mitochondria] + H2O2 [mitochondria] + NADH [mitochondria] + PPi [mitochondria] | several | - | ACOX3 | -
HMR_6484No5: (No5) | 1.5964e-07 prot_O00154 [cytosol] + pmet_HMR_6484 [mitochondria] -> 9-carboxy-alpha-chromanol [mitochondria] + acetyl-CoA [mitochondria] + AMP [mitochondria] + 2 H+ [mitochondria] + H2O2 [mitochondria] + NADH [mitochondria] + PPi [mitochondria] | several | - | ACOT7 | -
HMR_6484No6: (No6) | 1.5964e-07 prot_O14734 [cytosol] + pmet_HMR_6484 [mitochondria] -> 9-carboxy-alpha-chromanol [mitochondria] + acetyl-CoA [mitochondria] + AMP [mitochondria] + 2 H+ [mitochondria] + H2O2 [mitochondria] + NADH [mitochondria] + PPi [mitochondria] | several | - | ACOT8 | -
HMR_6484No7: (No7) | 1.5964e-07 prot_P49753 [cytosol] + pmet_HMR_6484 [mitochondria] -> 9-carboxy-alpha-chromanol [mitochondria] + acetyl-CoA [mitochondria] + AMP [mitochondria] + 2 H+ [mitochondria] + H2O2 [mitochondria] + NADH [mitochondria] + PPi [mitochondria] | several | - | ACOT2 | -
HMR_6484No8: (No8) | 4.9017e-08 prot_P30084 [cytosol] + pmet_HMR_6484 [mitochondria] -> 9-carboxy-alpha-chromanol [mitochondria] + acetyl-CoA [mitochondria] + AMP [mitochondria] + 2 H+ [mitochondria] + H2O2 [mitochondria] + NADH [mitochondria] + PPi [mitochondria] | several | - | ECHS1 | -
HMR_6484No9: (No9) | 4.6296e-05 prot_Q6PCB7 [cytosol] + pmet_HMR_6484 [mitochondria] -> 9-carboxy-alpha-chromanol [mitochondria] + acetyl-CoA [mitochondria] + AMP [mitochondria] + 2 H+ [mitochondria] + H2O2 [mitochondria] + NADH [mitochondria] + PPi [mitochondria] | several | - | SLC27A1 | -
HMR_6484No10: (No10) | 6.6138e-11 prot_P51659 [cytosol] + pmet_HMR_6484 [mitochondria] -> 9-carboxy-alpha-chromanol [mitochondria] + acetyl-CoA [mitochondria] + AMP [mitochondria] + 2 H+ [mitochondria] + H2O2 [mitochondria] + NADH [mitochondria] + PPi [mitochondria] | several | - | HSD17B4 | -
HMR_6484No11: (No11) | 1.4172e-07 prot_Q14032 [cytosol] + pmet_HMR_6484 [mitochondria] -> 9-carboxy-alpha-chromanol [mitochondria] + acetyl-CoA [mitochondria] + AMP [mitochondria] + 2 H+ [mitochondria] + H2O2 [mitochondria] + NADH [mitochondria] + PPi [mitochondria] | several | - | BAAT | -
HMR_6484No12: (No12) | 1.8769e-05 prot_P55084 [cytosol] + pmet_HMR_6484 [mitochondria] -> 9-carboxy-alpha-chromanol [mitochondria] + acetyl-CoA [mitochondria] + AMP [mitochondria] + 2 H+ [mitochondria] + H2O2 [mitochondria] + NADH [mitochondria] + PPi [mitochondria] | several | - | HADHB | -
HMR_6484No13: (No13) | 1.5288e-07 prot_Q16836 [cytosol] + pmet_HMR_6484 [mitochondria] -> 9-carboxy-alpha-chromanol [mitochondria] + acetyl-CoA [mitochondria] + AMP [mitochondria] + 2 H+ [mitochondria] + H2O2 [mitochondria] + NADH [mitochondria] + PPi [mitochondria] | several | - | HADH | -
HMR_6484No14: (No14) | 4.6296e-05 prot_O14975 [cytosol] + pmet_HMR_6484 [mitochondria] -> 9-carboxy-alpha-chromanol [mitochondria] + acetyl-CoA [mitochondria] + AMP [mitochondria] + 2 H+ [mitochondria] + H2O2 [mitochondria] + NADH [mitochondria] + PPi [mitochondria] | several | - | SLC27A2 | -
HMR_6484No15: (No15) | 4.6296e-05 prot_Q5K4L6 [cytosol] + pmet_HMR_6484 [mitochondria] -> 9-carboxy-alpha-chromanol [mitochondria] + acetyl-CoA [mitochondria] + AMP [mitochondria] + 2 H+ [mitochondria] + H2O2 [mitochondria] + NADH [mitochondria] + PPi [mitochondria] | several | - | SLC27A3 | -
HMR_6484No16: (No16) | 4.6296e-05 prot_Q4L235 [cytosol] + pmet_HMR_6484 [mitochondria] -> 9-carboxy-alpha-chromanol [mitochondria] + acetyl-CoA [mitochondria] + AMP [mitochondria] + 2 H+ [mitochondria] + H2O2 [mitochondria] + NADH [mitochondria] + PPi [mitochondria] | several | - | AASDH | -
HMR_6484No17: (No17) | 8.0051e-05 prot_Q15067 [cytosol] + pmet_HMR_6484 [mitochondria] -> 9-carboxy-alpha-chromanol [mitochondria] + acetyl-CoA [mitochondria] + AMP [mitochondria] + 2 H+ [mitochondria] + H2O2 [mitochondria] + NADH [mitochondria] + PPi [mitochondria] | several | - | ACOX1 | -
HMR_6484No18: (No18) | 4.6296e-05 prot_Q96CM8 [cytosol] + pmet_HMR_6484 [mitochondria] -> 9-carboxy-alpha-chromanol [mitochondria] + acetyl-CoA [mitochondria] + AMP [mitochondria] + 2 H+ [mitochondria] + H2O2 [mitochondria] + NADH [mitochondria] + PPi [mitochondria] | several | - | ACSF2 | -
HMR_6484No19: (No19) | 4.6296e-05 prot_Q6P1M0 [cytosol] + pmet_HMR_6484 [mitochondria] -> 9-carboxy-alpha-chromanol [mitochondria] + acetyl-CoA [mitochondria] + AMP [mitochondria] + 2 H+ [mitochondria] + H2O2 [mitochondria] + NADH [mitochondria] + PPi [mitochondria] | several | - | SLC27A4 | -
HMR_6484No20: (No20) | 1.8769e-05 prot_P42765 [cytosol] + pmet_HMR_6484 [mitochondria] -> 9-carboxy-alpha-chromanol [mitochondria] + acetyl-CoA [mitochondria] + AMP [mitochondria] + 2 H+ [mitochondria] + H2O2 [mitochondria] + NADH [mitochondria] + PPi [mitochondria] | several | - | ACAA2 | -
HMR_6484No21: (No21) | 4.6296e-05 prot_Q4G176 [cytosol] + pmet_HMR_6484 [mitochondria] -> 9-carboxy-alpha-chromanol [mitochondria] + acetyl-CoA [mitochondria] + AMP [mitochondria] + 2 H+ [mitochondria] + H2O2 [mitochondria] + NADH [mitochondria] + PPi [mitochondria] | several | - | ACSF3 | -
HMR_6484No22: (No22) | 1.5964e-07 prot_Q8N9L9 [cytosol] + pmet_HMR_6484 [mitochondria] -> 9-carboxy-alpha-chromanol [mitochondria] + acetyl-CoA [mitochondria] + AMP [mitochondria] + 2 H+ [mitochondria] + H2O2 [mitochondria] + NADH [mitochondria] + PPi [mitochondria] | several | - | ACOT4 | -
HMR_6484No23: (No23) | 1.5964e-07 prot_Q86TX2 [cytosol] + pmet_HMR_6484 [mitochondria] -> 9-carboxy-alpha-chromanol [mitochondria] + acetyl-CoA [mitochondria] + AMP [mitochondria] + 2 H+ [mitochondria] + H2O2 [mitochondria] + NADH [mitochondria] + PPi [mitochondria] | several | - | ACOT1 | -
HMR_6484No24: (No24) | 4.5612e-06 prot_Q9UHK6 [cytosol] + pmet_HMR_6484 [mitochondria] -> 9-carboxy-alpha-chromanol [mitochondria] + acetyl-CoA [mitochondria] + AMP [mitochondria] + 2 H+ [mitochondria] + H2O2 [mitochondria] + NADH [mitochondria] + PPi [mitochondria] | several | - | AMACR | -
arm_HMR_6427: (arm) | alpha-tocotrienol + H+ + NADPH + O2 -> pmet_HMR_6427 | endoplasmic reticulum | - | CYP4F11 or CYP4F22 or CYP4F2 or CYP4F8 or CYP4F3 | -
HMR_6427No1: (No1) | 0.0006065 prot_Q9HBI6 [cytosol] + pmet_HMR_6427 [endoplasmic reticulum] -> 13-hydroxy-alpha-tocotrienol [endoplasmic reticulum] + H2O [endoplasmic reticulum] + NADP+ [endoplasmic reticulum] | several | - | CYP4F11 | -
arm_HMR_6429: (arm) | 13-hydroxy-alpha-tocotrienol + H+ + 2 NADPH + 2 O2 -> pmet_HMR_6429 | endoplasmic reticulum | - | CYP4F11 or CYP4F22 or CYP4F2 or CYP4F8 or CYP4F3 | -
HMR_6429No1: (No1) | 0.0006065 prot_Q9HBI6 [cytosol] + pmet_HMR_6429 [endoplasmic reticulum] -> 13-carboxy-alpha-tocotrienol [endoplasmic reticulum] + 3 H2O [endoplasmic reticulum] + 2 NADP+ [endoplasmic reticulum] | several | - | CYP4F11 | -
HMR_6429No2: (No2) | 0.00021617 prot_Q6NT55 [cytosol] + pmet_HMR_6429 [endoplasmic reticulum] -> 13-carboxy-alpha-tocotrienol [endoplasmic reticulum] + 3 H2O [endoplasmic reticulum] + 2 NADP+ [endoplasmic reticulum] | several | - | CYP4F22 | -
HMR_6429No3: (No3) | 0.0006065 prot_P78329 [cytosol] + pmet_HMR_6429 [endoplasmic reticulum] -> 13-carboxy-alpha-tocotrienol [endoplasmic reticulum] + 3 H2O [endoplasmic reticulum] + 2 NADP+ [endoplasmic reticulum] | several | - | CYP4F2 | -
HMR_6429No4: (No4) | 0.00021617 prot_P98187 [cytosol] + pmet_HMR_6429 [endoplasmic reticulum] -> 13-carboxy-alpha-tocotrienol [endoplasmic reticulum] + 3 H2O [endoplasmic reticulum] + 2 NADP+ [endoplasmic reticulum] | several | - | CYP4F8 | -
HMR_6429No5: (No5) | 2.354e-05 prot_Q08477 [cytosol] + pmet_HMR_6429 [endoplasmic reticulum] -> 13-carboxy-alpha-tocotrienol [endoplasmic reticulum] + 3 H2O [endoplasmic reticulum] + 2 NADP+ [endoplasmic reticulum] | several | - | CYP4F3 | -
HMR_6427No2: (No2) | 0.00010808 prot_Q6NT55 [cytosol] + pmet_HMR_6427 [endoplasmic reticulum] -> 13-hydroxy-alpha-tocotrienol [endoplasmic reticulum] + H2O [endoplasmic reticulum] + NADP+ [endoplasmic reticulum] | several | - | CYP4F22 | -
HMR_6427No3: (No3) | 0.0006065 prot_P78329 [cytosol] + pmet_HMR_6427 [endoplasmic reticulum] -> 13-hydroxy-alpha-tocotrienol [endoplasmic reticulum] + H2O [endoplasmic reticulum] + NADP+ [endoplasmic reticulum] | several | - | CYP4F2 | -
HMR_6427No4: (No4) | 0.00010808 prot_P98187 [cytosol] + pmet_HMR_6427 [endoplasmic reticulum] -> 13-hydroxy-alpha-tocotrienol [endoplasmic reticulum] + H2O [endoplasmic reticulum] + NADP+ [endoplasmic reticulum] | several | - | CYP4F8 | -
HMR_6427No5: (No5) | 1.177e-05 prot_Q08477 [cytosol] + pmet_HMR_6427 [endoplasmic reticulum] -> 13-hydroxy-alpha-tocotrienol [endoplasmic reticulum] + H2O [endoplasmic reticulum] + NADP+ [endoplasmic reticulum] | several | - | CYP4F3 | -
arm_HMR_6432: (arm) | 13-carboxy-alpha-tocotrienol + ATP + CoA + 2 H2O + NAD+ -> pmet_HMR_6432 | mitochondria | - | ACAA1 or HSD17B10 or HADHA or ACOX3 or ACOT7 or ACOT8 or ACOT2 or ECHS1 or SLC27A1 or HSD17B4 or BAAT or HADHB or HADH or SLC27A2 or SLC27A3 or AASDH or ACOX1 or ACSF2 or SLC27A4 or ACAA2 or ACSF3 or ACOT4 or ACOT1 or AMACR | -
HMR_6432No1: (No1) | 1.8769e-05 prot_P09110 [cytosol] + pmet_HMR_6432 [mitochondria] -> 11-carboxy-alpha-tocotrienol [mitochondria] + AMP [mitochondria] + 2 H+ [mitochondria] + NADH [mitochondria] + PPi [mitochondria] + propanoyl-CoA [mitochondria] | several | - | ACAA1 | -
arm_HMR_6433: (arm) | 11-carboxy-alpha-tocotrienol + ATP + CoA + 2 H2O + NAD+ + O2 -> pmet_HMR_6433 | mitochondria | - | ACAA1 or HSD17B10 or HADHA or ACOX3 or ACOT7 or ACOT8 or DECR1 or ACOT2 or ECHS1 or SLC27A1 or HSD17B4 or BAAT or HADHB or HADH or SLC27A2 or SLC27A3 or AASDH or ACOX1 or ACSF2 or SLC27A4 or ACAA2 or ECI1 or ACSF3 or ACOT4 or ACOT1 or ECI2 or AMACR or DECR2 | -
HMR_6433No1: (No1) | 1.8769e-05 prot_P09110 [cytosol] + pmet_HMR_6433 [mitochondria] -> 9-carboxy-alpha-tocotrienol [mitochondria] + acetyl-CoA [mitochondria] + AMP [mitochondria] + 2 H+ [mitochondria] + H2O2 [mitochondria] + NADH [mitochondria] + PPi [mitochondria] | several | - | ACAA1 | -
HMR_6434 | 9-carboxy-alpha-tocotrienol + ATP + CoA + 2 H2O + NAD+ -> 7-carboxy-alpha-tocotrienol + AMP + 2 H+ + NADH + PPi + propanoyl-CoA | mitochondria | - | - | -
arm_HMR_6435: (arm) | 7-carboxy-alpha-tocotrienol + ATP + CoA + 2 H2O + O2 -> pmet_HMR_6435 | mitochondria | - | ACAA1 or HSD17B10 or HADHA or ACOX3 or ACOT7 or ACOT8 or DECR1 or ACOT2 or ECHS1 or SLC27A1 or HSD17B4 or BAAT or HADHB or HADH or SLC27A2 or SLC27A3 or AASDH or ACOX1 or ACSF2 or SLC27A4 or ACAA2 or ECI1 or ACSF3 or ACOT4 or ACOT1 or ECI2 or AMACR or DECR2 | -
HMR_6435No1: (No1) | 1.8769e-05 prot_P09110 [cytosol] + pmet_HMR_6435 [mitochondria] -> 5-carboxy-alpha-chromanol [mitochondria] + acetyl-CoA [mitochondria] + AMP [mitochondria] + H+ [mitochondria] + H2O2 [mitochondria] + PPi [mitochondria] | several | - | ACAA1 | -
HMR_6435No2: (No2) | 3.858e-09 prot_Q99714 [cytosol] + pmet_HMR_6435 [mitochondria] -> 5-carboxy-alpha-chromanol [mitochondria] + acetyl-CoA [mitochondria] + AMP [mitochondria] + H+ [mitochondria] + H2O2 [mitochondria] + PPi [mitochondria] | several | - | HSD17B10 | -
HMR_6435No3: (No3) | 4.9017e-08 prot_P40939 [cytosol] + pmet_HMR_6435 [mitochondria] -> 5-carboxy-alpha-chromanol [mitochondria] + acetyl-CoA [mitochondria] + AMP [mitochondria] + H+ [mitochondria] + H2O2 [mitochondria] + PPi [mitochondria] | several | - | HADHA | -
HMR_6435No4: (No4) | 8.0051e-05 prot_O15254 [cytosol] + pmet_HMR_6435 [mitochondria] -> 5-carboxy-alpha-chromanol [mitochondria] + acetyl-CoA [mitochondria] + AMP [mitochondria] + H+ [mitochondria] + H2O2 [mitochondria] + PPi [mitochondria] | several | - | ACOX3 | -
HMR_6435No5: (No5) | 1.5964e-07 prot_O00154 [cytosol] + pmet_HMR_6435 [mitochondria] -> 5-carboxy-alpha-chromanol [mitochondria] + acetyl-CoA [mitochondria] + AMP [mitochondria] + H+ [mitochondria] + H2O2 [mitochondria] + PPi [mitochondria] | several | - | ACOT7 | -
HMR_6435No6: (No6) | 1.5964e-07 prot_O14734 [cytosol] + pmet_HMR_6435 [mitochondria] -> 5-carboxy-alpha-chromanol [mitochondria] + acetyl-CoA [mitochondria] + AMP [mitochondria] + H+ [mitochondria] + H2O2 [mitochondria] + PPi [mitochondria] | several | - | ACOT8 | -
HMR_6435No7: (No7) | 0.00013228 prot_Q16698 [cytosol] + pmet_HMR_6435 [mitochondria] -> 5-carboxy-alpha-chromanol [mitochondria] + acetyl-CoA [mitochondria] + AMP [mitochondria] + H+ [mitochondria] + H2O2 [mitochondria] + PPi [mitochondria] | several | - | DECR1 | -
HMR_6435No8: (No8) | 1.5964e-07 prot_P49753 [cytosol] + pmet_HMR_6435 [mitochondria] -> 5-carboxy-alpha-chromanol [mitochondria] + acetyl-CoA [mitochondria] + AMP [mitochondria] + H+ [mitochondria] + H2O2 [mitochondria] + PPi [mitochondria] | several | - | ACOT2 | -
HMR_6435No9: (No9) | 4.9017e-08 prot_P30084 [cytosol] + pmet_HMR_6435 [mitochondria] -> 5-carboxy-alpha-chromanol [mitochondria] + acetyl-CoA [mitochondria] + AMP [mitochondria] + H+ [mitochondria] + H2O2 [mitochondria] + PPi [mitochondria] | several | - | ECHS1 | -
HMR_6435No10: (No10) | 4.6296e-05 prot_Q6PCB7 [cytosol] + pmet_HMR_6435 [mitochondria] -> 5-carboxy-alpha-chromanol [mitochondria] + acetyl-CoA [mitochondria] + AMP [mitochondria] + H+ [mitochondria] + H2O2 [mitochondria] + PPi [mitochondria] | several | - | SLC27A1 | -
HMR_6435No11: (No11) | 6.6138e-11 prot_P51659 [cytosol] + pmet_HMR_6435 [mitochondria] -> 5-carboxy-alpha-chromanol [mitochondria] + acetyl-CoA [mitochondria] + AMP [mitochondria] + H+ [mitochondria] + H2O2 [mitochondria] + PPi [mitochondria] | several | - | HSD17B4 | -
HMR_6435No12: (No12) | 1.4172e-07 prot_Q14032 [cytosol] + pmet_HMR_6435 [mitochondria] -> 5-carboxy-alpha-chromanol [mitochondria] + acetyl-CoA [mitochondria] + AMP [mitochondria] + H+ [mitochondria] + H2O2 [mitochondria] + PPi [mitochondria] | several | - | BAAT | -
HMR_6435No13: (No13) | 1.8769e-05 prot_P55084 [cytosol] + pmet_HMR_6435 [mitochondria] -> 5-carboxy-alpha-chromanol [mitochondria] + acetyl-CoA [mitochondria] + AMP [mitochondria] + H+ [mitochondria] + H2O2 [mitochondria] + PPi [mitochondria] | several | - | HADHB | -
HMR_6435No14: (No14) | 1.5288e-07 prot_Q16836 [cytosol] + pmet_HMR_6435 [mitochondria] -> 5-carboxy-alpha-chromanol [mitochondria] + acetyl-CoA [mitochondria] + AMP [mitochondria] + H+ [mitochondria] + H2O2 [mitochondria] + PPi [mitochondria] | several | - | HADH | -
HMR_6435No15: (No15) | 4.6296e-05 prot_O14975 [cytosol] + pmet_HMR_6435 [mitochondria] -> 5-carboxy-alpha-chromanol [mitochondria] + acetyl-CoA [mitochondria] + AMP [mitochondria] + H+ [mitochondria] + H2O2 [mitochondria] + PPi [mitochondria] | several | - | SLC27A2 | -
HMR_6435No16: (No16) | 4.6296e-05 prot_Q5K4L6 [cytosol] + pmet_HMR_6435 [mitochondria] -> 5-carboxy-alpha-chromanol [mitochondria] + acetyl-CoA [mitochondria] + AMP [mitochondria] + H+ [mitochondria] + H2O2 [mitochondria] + PPi [mitochondria] | several | - | SLC27A3 | -
HMR_6435No17: (No17) | 4.6296e-05 prot_Q4L235 [cytosol] + pmet_HMR_6435 [mitochondria] -> 5-carboxy-alpha-chromanol [mitochondria] + acetyl-CoA [mitochondria] + AMP [mitochondria] + H+ [mitochondria] + H2O2 [mitochondria] + PPi [mitochondria] | several | - | AASDH | -
HMR_6435No18: (No18) | 8.0051e-05 prot_Q15067 [cytosol] + pmet_HMR_6435 [mitochondria] -> 5-carboxy-alpha-chromanol [mitochondria] + acetyl-CoA [mitochondria] + AMP [mitochondria] + H+ [mitochondria] + H2O2 [mitochondria] + PPi [mitochondria] | several | - | ACOX1 | -
HMR_6435No19: (No19) | 4.6296e-05 prot_Q96CM8 [cytosol] + pmet_HMR_6435 [mitochondria] -> 5-carboxy-alpha-chromanol [mitochondria] + acetyl-CoA [mitochondria] + AMP [mitochondria] + H+ [mitochondria] + H2O2 [mitochondria] + PPi [mitochondria] | several | - | ACSF2 | -
HMR_6435No20: (No20) | 4.6296e-05 prot_Q6P1M0 [cytosol] + pmet_HMR_6435 [mitochondria] -> 5-carboxy-alpha-chromanol [mitochondria] + acetyl-CoA [mitochondria] + AMP [mitochondria] + H+ [mitochondria] + H2O2 [mitochondria] + PPi [mitochondria] | several | - | SLC27A4 | -
HMR_6435No21: (No21) | 1.8769e-05 prot_P42765 [cytosol] + pmet_HMR_6435 [mitochondria] -> 5-carboxy-alpha-chromanol [mitochondria] + acetyl-CoA [mitochondria] + AMP [mitochondria] + H+ [mitochondria] + H2O2 [mitochondria] + PPi [mitochondria] | several | - | ACAA2 | -
HMR_6435No22: (No22) | 5.144e-07 prot_P42126 [cytosol] + pmet_HMR_6435 [mitochondria] -> 5-carboxy-alpha-chromanol [mitochondria] + acetyl-CoA [mitochondria] + AMP [mitochondria] + H+ [mitochondria] + H2O2 [mitochondria] + PPi [mitochondria] | several | - | ECI1 | -
HMR_6435No23: (No23) | 4.6296e-05 prot_Q4G176 [cytosol] + pmet_HMR_6435 [mitochondria] -> 5-carboxy-alpha-chromanol [mitochondria] + acetyl-CoA [mitochondria] + AMP [mitochondria] + H+ [mitochondria] + H2O2 [mitochondria] + PPi [mitochondria] | several | - | ACSF3 | -
HMR_6435No24: (No24) | 1.5964e-07 prot_Q8N9L9 [cytosol] + pmet_HMR_6435 [mitochondria] -> 5-carboxy-alpha-chromanol [mitochondria] + acetyl-CoA [mitochondria] + AMP [mitochondria] + H+ [mitochondria] + H2O2 [mitochondria] + PPi [mitochondria] | several | - | ACOT4 | -
HMR_6435No25: (No25) | 1.5964e-07 prot_Q86TX2 [cytosol] + pmet_HMR_6435 [mitochondria] -> 5-carboxy-alpha-chromanol [mitochondria] + acetyl-CoA [mitochondria] + AMP [mitochondria] + H+ [mitochondria] + H2O2 [mitochondria] + PPi [mitochondria] | several | - | ACOT1 | -
HMR_6435No26: (No26) | 5.144e-07 prot_O75521 [cytosol] + pmet_HMR_6435 [mitochondria] -> 5-carboxy-alpha-chromanol [mitochondria] + acetyl-CoA [mitochondria] + AMP [mitochondria] + H+ [mitochondria] + H2O2 [mitochondria] + PPi [mitochondria] | several | - | ECI2 | -
HMR_6435No27: (No27) | 4.5612e-06 prot_Q9UHK6 [cytosol] + pmet_HMR_6435 [mitochondria] -> 5-carboxy-alpha-chromanol [mitochondria] + acetyl-CoA [mitochondria] + AMP [mitochondria] + H+ [mitochondria] + H2O2 [mitochondria] + PPi [mitochondria] | several | - | AMACR | -
HMR_6435No28: (No28) | 0.00013228 prot_Q9NUI1 [cytosol] + pmet_HMR_6435 [mitochondria] -> 5-carboxy-alpha-chromanol [mitochondria] + acetyl-CoA [mitochondria] + AMP [mitochondria] + H+ [mitochondria] + H2O2 [mitochondria] + PPi [mitochondria] | several | - | DECR2 | -
HMR_6433No2: (No2) | 1.5288e-07 prot_Q99714 [cytosol] + pmet_HMR_6433 [mitochondria] -> 9-carboxy-alpha-tocotrienol [mitochondria] + acetyl-CoA [mitochondria] + AMP [mitochondria] + 2 H+ [mitochondria] + H2O2 [mitochondria] + NADH [mitochondria] + PPi [mitochondria] | several | - | HSD17B10 | -
HMR_6433No3: (No3) | 4.9017e-08 prot_P40939 [cytosol] + pmet_HMR_6433 [mitochondria] -> 9-carboxy-alpha-tocotrienol [mitochondria] + acetyl-CoA [mitochondria] + AMP [mitochondria] + 2 H+ [mitochondria] + H2O2 [mitochondria] + NADH [mitochondria] + PPi [mitochondria] | several | - | HADHA | -
HMR_6433No4: (No4) | 8.0051e-05 prot_O15254 [cytosol] + pmet_HMR_6433 [mitochondria] -> 9-carboxy-alpha-tocotrienol [mitochondria] + acetyl-CoA [mitochondria] + AMP [mitochondria] + 2 H+ [mitochondria] + H2O2 [mitochondria] + NADH [mitochondria] + PPi [mitochondria] | several | - | ACOX3 | -
HMR_6433No5: (No5) | 1.5964e-07 prot_O00154 [cytosol] + pmet_HMR_6433 [mitochondria] -> 9-carboxy-alpha-tocotrienol [mitochondria] + acetyl-CoA [mitochondria] + AMP [mitochondria] + 2 H+ [mitochondria] + H2O2 [mitochondria] + NADH [mitochondria] + PPi [mitochondria] | several | - | ACOT7 | -
HMR_6433No6: (No6) | 1.5964e-07 prot_O14734 [cytosol] + pmet_HMR_6433 [mitochondria] -> 9-carboxy-alpha-tocotrienol [mitochondria] + acetyl-CoA [mitochondria] + AMP [mitochondria] + 2 H+ [mitochondria] + H2O2 [mitochondria] + NADH [mitochondria] + PPi [mitochondria] | several | - | ACOT8 | -
HMR_6433No7: (No7) | 0.00013228 prot_Q16698 [cytosol] + pmet_HMR_6433 [mitochondria] -> 9-carboxy-alpha-tocotrienol [mitochondria] + acetyl-CoA [mitochondria] + AMP [mitochondria] + 2 H+ [mitochondria] + H2O2 [mitochondria] + NADH [mitochondria] + PPi [mitochondria] | several | - | DECR1 | -
HMR_6433No8: (No8) | 1.5964e-07 prot_P49753 [cytosol] + pmet_HMR_6433 [mitochondria] -> 9-carboxy-alpha-tocotrienol [mitochondria] + acetyl-CoA [mitochondria] + AMP [mitochondria] + 2 H+ [mitochondria] + H2O2 [mitochondria] + NADH [mitochondria] + PPi [mitochondria] | several | - | ACOT2 | -
HMR_6433No9: (No9) | 4.9017e-08 prot_P30084 [cytosol] + pmet_HMR_6433 [mitochondria] -> 9-carboxy-alpha-tocotrienol [mitochondria] + acetyl-CoA [mitochondria] + AMP [mitochondria] + 2 H+ [mitochondria] + H2O2 [mitochondria] + NADH [mitochondria] + PPi [mitochondria] | several | - | ECHS1 | -
HMR_6433No10: (No10) | 4.6296e-05 prot_Q6PCB7 [cytosol] + pmet_HMR_6433 [mitochondria] -> 9-carboxy-alpha-tocotrienol [mitochondria] + acetyl-CoA [mitochondria] + AMP [mitochondria] + 2 H+ [mitochondria] + H2O2 [mitochondria] + NADH [mitochondria] + PPi [mitochondria] | several | - | SLC27A1 | -
HMR_6433No11: (No11) | 6.6138e-11 prot_P51659 [cytosol] + pmet_HMR_6433 [mitochondria] -> 9-carboxy-alpha-tocotrienol [mitochondria] + acetyl-CoA [mitochondria] + AMP [mitochondria] + 2 H+ [mitochondria] + H2O2 [mitochondria] + NADH [mitochondria] + PPi [mitochondria] | several | - | HSD17B4 | -
HMR_6433No12: (No12) | 1.4172e-07 prot_Q14032 [cytosol] + pmet_HMR_6433 [mitochondria] -> 9-carboxy-alpha-tocotrienol [mitochondria] + acetyl-CoA [mitochondria] + AMP [mitochondria] + 2 H+ [mitochondria] + H2O2 [mitochondria] + NADH [mitochondria] + PPi [mitochondria] | several | - | BAAT | -
HMR_6433No13: (No13) | 1.8769e-05 prot_P55084 [cytosol] + pmet_HMR_6433 [mitochondria] -> 9-carboxy-alpha-tocotrienol [mitochondria] + acetyl-CoA [mitochondria] + AMP [mitochondria] + 2 H+ [mitochondria] + H2O2 [mitochondria] + NADH [mitochondria] + PPi [mitochondria] | several | - | HADHB | -
HMR_6433No14: (No14) | 1.5288e-07 prot_Q16836 [cytosol] + pmet_HMR_6433 [mitochondria] -> 9-carboxy-alpha-tocotrienol [mitochondria] + acetyl-CoA [mitochondria] + AMP [mitochondria] + 2 H+ [mitochondria] + H2O2 [mitochondria] + NADH [mitochondria] + PPi [mitochondria] | several | - | HADH | -
HMR_6433No15: (No15) | 4.6296e-05 prot_O14975 [cytosol] + pmet_HMR_6433 [mitochondria] -> 9-carboxy-alpha-tocotrienol [mitochondria] + acetyl-CoA [mitochondria] + AMP [mitochondria] + 2 H+ [mitochondria] + H2O2 [mitochondria] + NADH [mitochondria] + PPi [mitochondria] | several | - | SLC27A2 | -